Target: Ino80e
Organism: Rattus norvegicus (translated from human by orthology)
Identifier: Q6AYH2
Protein name: INO80 complex subunit E

Regulation collected from pathway and interaction resources:
1. Signalling regulators without a cited paper, each acts on Ino80e: Cdk2 [PhosphoSite, iPTMnet]
2. Phosphorylation at Ser154 by Cdk2 [PhosphoSite]
3. Binding partners, no direction known: A6IAK8 [HINT, SPIKE; PMID 16230350, 18922472, 21303910, 33961781, 17145710]; Actl6a [HINT, SPIKE; PMID 16230350, 18922472, 21303910, 17145710]; Actr8 [HINT, SPIKE; PMID 16230350, 18922472, 21303910, 33961781, 17145710]; Gem [HuRI, IntAct; PMID 25416956, 32296183]; Ino80 [HINT, SPIKE; PMID 16230350, 18922472, 21303910, 33961781, 17145710]; Mcrs1 [HINT, HuRI, IntAct, SPIKE; PMID 16230350, 18922472, 21303910, 33961781, 32296183, 17145710]; Ruvbl1 [HINT, SPIKE; PMID 16230350, 18922472, 21303910, 27939641, 33961781, 17145710]; Ruvbl2 [HINT, SPIKE; PMID 16230350, 18922472, 21303910, 33961781, 17145710]; Sdcbp [HuRI, IntAct; PMID 25416956, 32296183]; Uchl5 [HINT, IntAct; PMID 18922472, 19615732, 21303910, 33961781]